Proline degradation in Candidatus Methylopumilus turicensis MMS-10A-171

Genome GCF_000953015.1 (Betaproteobacteria); 1 of 2 orthologous groups present.

- AdhE, Succinate-semialdehyde dehydrogenase (COG1012; EC 1.2.1.16): BN1209_RS03360 (WP_045750947.1, 506 aa)
Not found in this genome: PutA (COG0506)
